A KEGG organism pathway
Organism: Yersinia canariae (Prokaryotes > Bacteria > Enterobacteria > Yersinia)
Projected from a reference pathway through KEGG orthologs, so not all of it need apply to this organism.
Only part of this genome's gene assignments is listed here.

[Reactions]
  OPC8-CoA => trans-2-Enoyl-OPC8-CoA. OPC8-CoA + FAD <=> trans-2-Enoyl-OPC8-CoA + FADH2 (R07888, EC 1.3.3.6). Catalysed by acyl-CoA oxidase: F0T03_12645.
  3-Oxo-OPC8-CoA => OPC6-CoA. OPC6-CoA + Acetyl-CoA <=> CoA + 3-Oxo-OPC8-CoA (R07891, EC 2.3.1.16). Catalysed by acetyl-CoA acyltransferase: fadA (F0T03_01360), fadI (F0T03_07335).
  OPC6-CoA => trans-2-Enoyl-OPC6-CoA. OPC6-CoA + FAD <=> trans-2-Enoyl-OPC6-CoA + FADH2 (R07892, EC 1.3.3.6). Catalysed by acyl-CoA oxidase: F0T03_12645.
  3-Oxo-OPC6-CoA => OPC4-CoA. OPC4-CoA + Acetyl-CoA <=> CoA + 3-Oxo-OPC6-CoA (R07895, EC 2.3.1.16). Catalysed by acetyl-CoA acyltransferase: fadA, fadI.
  OPC4-CoA => trans-2-Enoyl-OPC4-CoA. OPC4-CoA + FAD <=> trans-2-Enoyl-OPC4-CoA + FADH2 (R07896, EC 1.3.3.6). Catalysed by acyl-CoA oxidase: F0T03_12645.
  3-Oxo-OPC4-CoA => (+)-7-Isojasmonic acid CoA. (+)-7-Isojasmonic acid CoA + Acetyl-CoA <=> CoA + 3-Oxo-OPC4-CoA (R07899, EC 2.3.1.16). Catalysed by acetyl-CoA acyltransferase: fadA, fadI.
  Phosphatidylcholine => (9Z,12Z,15Z)-Octadecatrienoic acid. Phosphatidylcholine + H2O <=> 1-Acyl-sn-glycero-3-phosphocholine + (9Z,12Z,15Z)-Octadecatrienoic acid (R07859, EC 3.1.1.4). Catalysed by phospholipase A1/A2: pldA (F0T03_01050).
  Phosphatidylcholine => (9Z,12Z,15Z)-Octadecatrienoic acid. Phosphatidylcholine + H2O <=> 2-Acyl-sn-glycero-3-phosphocholine + (9Z,12Z,15Z)-Octadecatrienoic acid (R07860, EC 3.1.1.32). Catalysed by phospholipase A1/A2: pldA.

This pathway is alpha-Linolenic acid metabolism - Yersinia canariae.
KEGG pathway yca00592
Class: Metabolism > Lipid metabolism
